MapMan bin: Protein homeostasis > ubiquitin-proteasome system > ubiquitin-fold protein conjugation > ubiquitin conjugation (ubiquitylation) > ubiquitin-ligase E3 activities > RING-domain E3 ligase activities > E3 ubiquitin ligase (BRG)
Species: Brassica oleracea
Database: MapMan bin assignment (PLAZA 5.0)
Identifier: 19.2.2.1.4.3.11
Parent bin: Protein homeostasis > ubiquitin-proteasome system > ubiquitin-fold protein conjugation > ubiquitin conjugation (ubiquitylation) > ubiquitin-ligase E3 activities > RING-domain E3 ligase activities

Genes assigned to this bin (11):
- BolC1t01349H
- BolC1t03896H
- BolC1t05162H
- BolC2t10645H
- BolC3t16871H
- BolC3t20510H
- BolC5t34169H
- BolC6t38175H
- BolC6t40316H
- BolC7t45558H
- BolC9t55619H
